PlantSEED subsystem: Very long  fatty acid biosynthesis

Organism: Malus domestica. PlantSEED functional roles with their genes and reactions; genes were assigned by protein similarity to curated Arabidopsis enzymes.

Very-long-chain (3R)-3-hydroxyacyl-[acyl-carrier protein] dehydratase (EC 4.2.1.134)
  genes: MDP0000294616, MDP0000225180, MDP0000216315, MDP0000130010, MDP0000337353
  (3R)-3-hydroxy-lignoceroyl-CoA <=> H2O + (2E)-lignocerenoyl-CoA
  (3R)-3-hydroxy-behenoyl-CoA <=> H2O + (2E)-docosenoyl-CoA
  (3R)-3-hydroxy-cerotoyl-CoA <=> H2O + (2E)-cerotenoyl-CoA
Very-long-chain 3-oxoacyl-CoA reductase of elongase (EC 1.1.1.330)
  genes: MDP0000277678, MDP0000319474, MDP0000305808, MDP0000699158, MDP0000848695, MDP0000305623, MDP0000462822
  NADP + (3R)-3-hydroxy-lignoceroyl-CoA <=> NADPH + H+ + 3-oxo-lignoceroyl-CoA
  NADP + (3R)-3-hydroxy-behenoyl-CoA <=> NADPH + H+ + 3-oxo-behenoyl-CoA
  NADP + (3R)-3-hydroxy-cerotoyl-CoA <=> NADPH + H+ + 3-oxo-cerotoyl-CoA
Very-long-chain 3-oxoacyl-CoA synthase (EC 2.3.1.199)
  genes: MDP0000392495, MDP0000632951, MDP0000135974, MDP0000411575, MDP0000193660, MDP0000158990, MDP0000721568, MDP0000763585, MDP0000189899, MDP0000197545, MDP0000217582, MDP0000162272, MDP0000133655, MDP0000158992, MDP0000784053, MDP0000755230, MDP0000625646, MDP0000433567, MDP0000163467, MDP0000802413, MDP0000294110, MDP0000315259, MDP0000282976, MDP0000273079, MDP0000834854, MDP0000296089, MDP0000922301, MDP0000938736, MDP0000692433, MDP0000266914, MDP0000151322, MDP0000282105, MDP0000320088, MDP0000296339, MDP0000166410, MDP0000654110, MDP0000134273, MDP0000235280, MDP0000919666
  Malonyl-CoA + Very-long-Chain-234-Saturated-acyl-CoAs <=> CoA + CO2 + Very-Long-Chain-oxoacyl-CoAs
Very-long-chain enoyl-CoA reductase (EC 1.3.1.93)
  genes: MDP0000555908, MDP0000203408, MDP0000722934, MDP0000062802
  NADP + Very-long-Chain-234-Saturated-acyl-CoAs <=> NADPH + H+ + Very-Long-Chain-Trans-23-Dehydroacyl-CoA

Class: Fatty acids

MetaCyc pathways covered: very long chain fatty acid biosynthesis I